Malonyl-CoA biosynthesis in Methylobacterium mesophilicum SR1.6/6

Class: Lipid metabolism. Proteins placed by automatic annotation (unreviewed entries).

Sub-pathway: malonyl-CoA from acetyl-CoA
Step 1 of 1: biotin carboxylase (EC 6.3.4.14). Genes: accC (MMSR116_06865, A0A6B9FL58)
  N(6)-biotinyl-L-lysyl-[protein] + hydrogencarbonate + ATP = N(6)-carboxybiotinyl-L-lysyl-[protein] + ADP + phosphate + H(+) [RHEA:13501]
Step 1 of 1: acetyl-CoA carboxytransferase (EC 2.1.3.15). Genes: accD (MMSR116_12220, A0A6B9FKL5), accA (MMSR116_22165, A0A6B9FTF1)
  N(6)-carboxybiotinyl-L-lysyl-[protein] + acetyl-CoA = N(6)-biotinyl-L-lysyl-[protein] + malonyl-CoA [RHEA:54728]
